Lipid metabolism > fatty acid biosynthesis > endoplasmic reticulum-localized fatty acid elongase (FAE) system > fatty acid elongation complex > 3-ketoacyl-CoA reductase (KCR)
Coffea canephora, MapMan bin assignment (PLAZA 5.0)

Identifier: 5.1.6.1.1
Parent bin: Lipid metabolism > fatty acid biosynthesis > endoplasmic reticulum-localized fatty acid elongase (FAE) system > fatty acid elongation complex

Genes assigned to this bin (2):
- Cc07_g00250
- Cc11_g16260
